L-homocysteine biosynthesis in Centropus unirufus

Class: Amino-acid biosynthesis. Proteins placed by automatic annotation (unreviewed entries).

Sub-pathway: L-homocysteine from S-adenosyl-L-homocysteine
Step 1 of 1: adenosylhomocysteinase (EC 3.13.2.1). Genes: Ahcya (CENUNI_R14279, A0A7K5A0J9), Ahcyl2 (CENUNI_R01315, A0A7K5ACP3)
  S-adenosyl-L-homocysteine + H2O = L-homocysteine + adenosine [RHEA:21708]
